One subsystem of 28045.6 (emmamglass/ProbioticsAndWomensHealth), a genome-scale metabolic model of Mycobacterium celatum: 9 reactions and 15 genes.
The model file names no subsystems; reactions are grouped by the subsystem or pathway that their identifiers have in BiGG, VMH, KEGG or MetaCyc, so a group may be only a fragment of its pathway.
Gene identifiers with a prefix, such as mmc:Mmcs_5376, appear to be sequence matches in KEGG and can belong to other species.

1. 1D-myo-inositol-3-phosphate lyase (isomerizing), EC 5.5.1.4
   6-O-phosphonato-alpha-D-glucopyranose → Inositol 3-phosphate  (cytosol)
   Genes: mmc:Mmcs_5376

2. Myo-Inositol-1(Or 4)-Monophosphatase, EC 3.1.3.25
   H2O + Inositol 3-phosphate → Phosphate + L-Inositol  (cytosol)
   Genes: mxe:MYXE_27640 or mnv:MNVI_34370

3. myo-Inositol:NAD+ 2-oxidoreductase, EC 1.1.1.18
   L-Inositol + NAD ⇌ 2-Inosose + NADH + H+  (cytosol)
   Genes: ppc:HMPREF9154_0169 or mchi:AN480_27980

4. Dttp:Alpha-D-Glucose-1-Phosphate Thymidylyltransferase, EC 2.7.7.24
   Glucose-1-phosphate + TTP ⇌ dTDPglucose + PPi  (cytosol)
   Genes: mxe:MYXE_44920 or xyl:ET495_09035

5. Dtdp-Glucose 4,6-Dehydratase, EC 4.2.1.46
   dTDPglucose → H2O + dTDP-4-oxo-6-deoxy-D-glucose  (cytosol)
   Genes: mnv:MNVI_26180 or hma:rrnAC2178 or tra:Trad_2869

6. dTDP-4-dehydro-6-deoxy-D-glucose 3,5-epimerase, EC 5.1.3.13
   dTDP-4-oxo-6-deoxy-D-glucose ⇌ dTDP-4-oxo-L-rhamnose  (cytosol)
   Genes: mnv:MNVI_26170

7. Dtdp-4-Dehydrorhamnose Reductase, EC 1.1.1.133
   NADPH + dTDP-4-oxo-L-rhamnose + H+ ⇌ NADP + dTDP-rhamnose  (cytosol)
   Genes: mxe:MYXE_37140

8. Hexokinase, EC 2.7.1.1, 2.7.1.2
   D-Glucose + ATP ⇌ ADP + H+ + D-glucose-6-phosphate  (cytosol)
   Genes: mcx:BN42_20394 or kal:KALB_1990

9. ATP:streptomycin 6-phosphotransferase, EC 2.7.1.72
   Streptomycin + ATP ⇌ Streptomycin 6-phosphate + ADP + H+  (cytosol)
   Genes: fre:Franean1_3590

Subsystem: Streptomycin biosynthesis